DNA replication - Paraconexibacter sp. AEG42_29
KEGG pathway parq03030
Organism: Paraconexibacter sp. AEG42_29 (Prokaryotes > Bacteria > Actinomycetota > Paraconexibacter)
Genes are placed on KEGG's reference pathway by orthology. The organism may not use every step.
Only part of this genome's gene assignments is listed here.
Class: Genetic Information Processing > Replication and repair

## Genes
ligA_1 (DSM112329_01338): DNA ligase (NAD+) [K01972; EC 6.5.1.2]
ligA_2 (DSM112329_04460): DNA ligase (NAD+) [K01972; EC 6.5.1.2]
dnaC_1 (DSM112329_05332): replicative DNA helicase [K02314; EC 5.6.2.3]
polA (DSM112329_03188): DNA polymerase I [K02335; EC 2.7.7.7]
dnaE1 (DSM112329_02323): DNA polymerase III subunit alpha [K02337; EC 2.7.7.7]
dnaN (DSM112329_00002): DNA polymerase III subunit beta [K02338; EC 2.7.7.7]
DSM112329_04828: clamp loader of DNA polymerase [K02341; EC 2.7.7.7]
DSM112329_01789: Putative bifunctional exonuclease/endonuclease protein [K02342; EC 2.7.7.7]
rnhA (DSM112329_00969): ribonuclease HI [K03469; EC 3.1.26.4]
rnhB (DSM112329_02261): ribonuclease HII [K03470; EC 3.1.26.4]
